Flagellar assembly - Caproicibacterium argilliputei
KEGG pathway carl02040
Organism: Caproicibacterium argilliputei (Prokaryotes > Bacteria > Clostridia > Caproicibacterium)
Derived from the reference map by orthology, which does not show that the pathway is active here.
Only part of this genome's gene assignments is listed here.
Class: Cellular Processes > Cell motility

## Genes
  flgB (PXC00_08625): flagellar basal-body rod protein FlgB [K02387]
  flgC (PXC00_08630): flagellar basal-body rod protein FlgC [K02388]
  flgK (PXC00_08575): flagellar hook-associated protein 1 [K02396]
  flgL (PXC00_08580): flagellar hook-associated protein 3 FlgL [K02397]
  flhA (PXC00_08450): flagellar biosynthesis protein FlhA [K02400]
  flhB (PXC00_08455): flagellar biosynthesis protein FlhB [K02401]
  fliE (PXC00_08550): flagellar hook-basal body complex protein FliE [K02408]
  fliF (PXC00_08545): flagellar M-ring protein FliF [K02409]
  fliI (PXC00_08535): flagellar protein export ATPase FliI [K02412; EC 7.4.2.8]
  PXC00_08530: flagellar FliJ family protein [K02413]
  fliM (PXC00_08490): flagellar motor switch protein FliM [K02416]
  fliN (PXC00_08485): flagellar motor switch protein FliN [K02417]
  fliO (PXC00_08475): flagellar protein FliO/FliZ [K02418]
  fliP (PXC00_08470): flagellar biosynthesis protein FliP [K02419]
  PXC00_08465: flagellar biosynthetic protein FliQ [K02420]
  fliR (PXC00_08460): flagellar biosynthesis protein FliR [K02421]
  fliS (PXC00_08620): flagellar secretion chaperone FliS [K02422]
  PXC00_04300: MotA/TolQ/ExbB proton channel family protein [K02556]
  rpoD (PXC00_08140): RNA polymerase primary sigma factor [K03086]
  rpoN (PXC00_00910): RNA polymerase sigma-54 factor [K03092]
